A KEGG organism pathway
Organism: Vibrio tarriae (Prokaryotes > Bacteria > other Gammaproteobacteria > Vibrio)
Derived from the reference map by orthology, which does not show that the pathway is active here.

Reaction sequence 1:
Step 1: Acetyl-CoA + Oxaloacetate <=> Citrate. Citrate + CoA <=> Acetyl-CoA + H2O + Oxaloacetate (R00351, EC 2.3.3.1). Catalysed by citrate synthase: CEQ48_08505.
Step 2: Citrate <=> cis-Aconitate. Citrate <=> cis-Aconitate + H2O (R01325, EC 4.2.1.3). Catalysed by aconitate hydratase 2 / 2-methylisocitrate dehydratase: acnB (CEQ48_15840).
Step 3: cis-Aconitate <=> Isocitrate. Isocitrate <=> cis-Aconitate + H2O (R01900, EC 4.2.1.3). Catalysed by aconitate hydratase 2 / 2-methylisocitrate dehydratase: acnB.
Step 4: Isocitrate => Glyoxylate. Isocitrate <=> Succinate + Glyoxylate (R00479, EC 4.1.3.1). Catalysed by isocitrate/methylisocitrate lyase: CEQ48_15185.
Step 5: Acetyl-CoA + Glyoxylate <=> (S)-Malate. (S)-Malate + CoA <=> Acetyl-CoA + H2O + Glyoxylate (R00472, EC 2.3.3.9). Catalysed by malate synthase: CEQ48_15190.
Step 6: (S)-Malate <=> Oxaloacetate. (S)-Malate + NAD+ <=> Oxaloacetate + NADH + H+ (R00342, EC 1.1.1.37). Catalysed by malate dehydrogenase: CEQ48_16705.

Reaction sequence 2 (genes listed for only part of it):
Step 1: D-Ribulose 1,5-bisphosphate => 2-Phosphoglycolate + 3-Phospho-D-glycerate. Reaction R03140. No gene is listed for this step.
Step 2: 2-Phosphoglycolate => Glycolate. 2-Phosphoglycolate + H2O <=> Glycolate + Orthophosphate (R01334, EC 3.1.3.18). Catalysed by phosphoglycolate phosphatase: CEQ48_05895.
Step 3: Glycolate + Oxygen <=> Glyoxylate + Hydrogen peroxide. Reaction R00475. No gene is listed for this step.
Step 4: Hydrogen peroxide => Oxygen. 2 Hydrogen peroxide <=> Oxygen + 2 H2O (R00009, EC 1.11.1.6). Catalysed by catalase: CEQ48_11135.
Step 5: From the product of step 3: Glyoxylate + L-Glutamate => 2-Oxoglutarate + Glycine. Glycine + 2-Oxoglutarate <=> Glyoxylate + L-Glutamate (R00372, EC 2.6.1.44). Catalysed by alanine-glyoxylate transaminase / serine-glyoxylate transaminase / serine-pyruvate transaminase: CEQ48_16990.
* Alternative to step 5: Glyoxylate => Glycine. L-Alanine + Glyoxylate <=> Pyruvate + Glycine (R00369, EC 2.6.1.44). Catalysed by alanine-glyoxylate transaminase / serine-glyoxylate transaminase / serine-pyruvate transaminase: CEQ48_16990.
Step 6: Glycine => L-Serine. 5,10-Methylenetetrahydrofolate + Glycine + H2O <=> Tetrahydrofolate + L-Serine (R00945, EC 2.1.2.1). Catalysed by glycine hydroxymethyltransferase: glyA (CEQ48_14185), glyA (CEQ48_01450).
Step 7: L-Serine + Glyoxylate <=> Hydroxypyruvate + Glycine (R00588, EC 2.6.1.45). Catalysed by alanine-glyoxylate transaminase / serine-glyoxylate transaminase / serine-pyruvate transaminase: CEQ48_16990.
Step 8: Hydroxypyruvate => D-Glycerate. D-Glycerate + NAD+ <=> Hydroxypyruvate + NADH + H+ (R01388, EC 1.1.1.29). Catalysed by glycerate dehydrogenase: CEQ48_06485.
Step 9: D-Glycerate => 3-Phospho-D-glycerate. Reaction R01514. No gene is listed for this step.
Step 10: From the product of step 7: Glycine => Ammonia. Glycine + Tetrahydrofolate + NAD+ <=> 5,10-Methylenetetrahydrofolate + Ammonia + CO2 + NADH + H+ (R01221, EC 1.4.1.27). Catalysed by glycine cleavage system P protein (glycine dehydrogenase): gcvP (CEQ48_01460); dihydrolipoyl dehydrogenase: CEQ48_05825, lpdA (CEQ48_06975); glycine cleavage system T protein (aminomethyltransferase): gcvT (CEQ48_01435); glycine cleavage system H protein: gcvH (CEQ48_01455).

Further reactions:
* Acetyl-CoA => Acetoacetyl-CoA. 2 Acetyl-CoA <=> CoA + Acetoacetyl-CoA (R00238, EC 2.3.1.9). Catalysed by acetyl-CoA C-acetyltransferase: CEQ48_04960.
* Acetoacetyl-CoA => (R)-3-Hydroxybutanoyl-CoA. (R)-3-Hydroxybutanoyl-CoA + NADP+ <=> Acetoacetyl-CoA + NADPH + H+ (R01977, EC 1.1.1.36). Catalysed by acetoacetyl-CoA reductase: CEQ48_04955.
* Formate <=> CO2. Formate + NAD+ <=> H+ + CO2 + NADH (R00519, EC 1.17.1.9). Catalysed by formate dehydrogenase iron-sulfur subunit: CEQ48_11460; formate dehydrogenase subunit gamma: CEQ48_11465.
* Glycolate <=> Glyoxylate. Glycolate + NAD+ <=> Glyoxylate + NADH + H+ (R00717, EC 1.1.1.29). Catalysed by glycerate dehydrogenase: CEQ48_06485.
* L-Glutamate => L-Glutamine. ATP + L-Glutamate + Ammonia <=> ADP + Orthophosphate + L-Glutamine (R00253, EC 6.3.1.2). Catalysed by glutamine synthetase: glnA (CEQ48_19600).
* D-Glycerate => 2-Phospho-D-glycerate. D-Glycerate + ATP <=> 2-Phospho-D-glycerate + ADP (R08572, EC 2.7.1.165). Catalysed by glycerate 2-kinase: CEQ48_14940, CEQ48_03665.
* Acetate => Acetyl-CoA. ATP + Acetate + CoA <=> AMP + Diphosphate + Acetyl-CoA (R00235, EC 6.2.1.1). Catalysed by acetyl-CoA synthetase: acs (CEQ48_17575).
* 4-Hydroxy-2-oxoglutarate <=> Pyruvate + Glyoxylate (R00470, EC 4.1.3.42). Catalysed by 2-dehydro-3-deoxyphosphogluconate aldolase / (4S)-4-hydroxy-2-oxoglutarate aldolase: CEQ48_17630, CEQ48_01570.
* N-Formylderivatives => Formate. 10-Formyltetrahydrofolate + H2O <=> Formate + Tetrahydrofolate (R00944, EC 3.5.1.10). Catalysed by formyltetrahydrofolate deformylase: purU (CEQ48_09025).

Compounds on the reference map, across all species:
Oxygen; CO2; Ammonia; Pyruvate; Acetyl-CoA; L-Glutamate; 2-Oxoglutarate; Hydrogen peroxide; Acetate; Oxaloacetate; Glycine; Succinate; Glyoxylate; Formate; L-Glutamine; L-Serine; Succinyl-CoA; Propanoyl-CoA; Glycerone phosphate; Butanoyl-CoA; (S)-Malate; Citrate; Glycolate; Hydroxypyruvate; 3-Phospho-D-glycerate; Oxalate; D-Glycerate; Glycolaldehyde; Isocitrate; Oxalyl-CoA; Acetoacetyl-CoA; cis-Aconitate; meso-Tartaric acid; 2-Phospho-D-glycerate; (S)-Methylmalonyl-CoA; Formyl-CoA; Crotonoyl-CoA; Pentanoyl-CoA; (R,R)-Tartaric acid; Dihydroxyfumarate; 2-Phosphoglycolate; 4-Hydroxy-2-oxoglutarate; 2-Hydroxy-3-oxopropanoate; D-Ribulose 1,5-bisphosphate; (R)-Methylmalonyl-CoA; Ethylene glycol; Mesaconate; 3-Ethylmalate; 3-Oxalomalate; 3-Propylmalate; Formyl phosphate; 2-Hydroxy-3-oxoadipate; 2-Hydroxy-3-oxosuccinate; trans-2,3-Epoxysuccinate; (R)-3-Hydroxybutanoyl-CoA; L-threo-3-Methylaspartate; L-Malyl-CoA; L-erythro-3-Methylmalyl-CoA; 2-Methylfumaryl-CoA; N-Formylderivatives; (2S)-Ethylmalonyl-CoA; (2S)-Methylsuccinyl-CoA; (2R)-Ethylmalonyl-CoA; D-Ribulose 1-phosphate

The pathway described above: Glyoxylate and dicarboxylate metabolism - Vibrio tarriae
KEGG pathway vti00630
Class: Metabolism > Carbohydrate metabolism

Modules complete in this genome:
* Glyoxylate cycle (M00012)
* Glycine cleavage system (M00621)

Related pathways:
* Glycolysis / Gluconeogenesis; Citrate cycle (TCA cycle); Pentose phosphate pathway; Ascorbate and aldarate metabolism; Fatty acid degradation; Purine metabolism; Alanine, aspartate and glutamate metabolism; Glycine, serine and threonine metabolism; Pyruvate metabolism; Carbon fixation by Calvin cycle; Vitamin B6 metabolism; Nitrogen metabolism
